Pathway: Two-component system - Hoylesella enoeca
KEGG pathway peo02020
Organism: Hoylesella enoeca (Prokaryotes > Bacteria > Bacteroidota > Hoylesella)
Derived from the reference map by orthology, which does not show that the pathway is active here.
Class: Environmental Information Processing > Signal transduction

Two-component signal transduction systems enable bacteria to sense, respond, and adapt to changes in their environment or in their intracellular state. Each two-component system consists of a sensor protein-histidine kinase (HK) and a response regulator (RR). In the prototypical two-component pathway, the sensor HK phosphorylates its own conserved His residue in response to a signal(s) in the environment. Subsequently, the phosphoryl group of HK is transferred onto a specific Asp residue on the RR. The activated RR can then effect changes in cellular physiology, often by regulating gene expression. Two-component pathways thus often enable cells to sense and respond to stimuli by inducing changes in transcription.

Interactions and regulation (reference wiring, genes placed by orthology)
Orthophosphate is linked to AS203_02345 [phoR] (relation type not given).

Genes
AS203_02345: histidine kinase [K07636; EC 2.7.13.3]
AS203_11270: acid phosphatase [K09474; EC 3.1.3.2]
AS203_02185: deoxyribonuclease HsdR [K04771; EC 3.4.21.107]
AS203_06515: chromosomal replication initiation protein [K02313]
AS203_11960: D-alanyl-D-alanine dipeptidase [K08641; EC 3.4.13.22]
AS203_02365: C4-dicarboxylate ABC transporter [K07792]
AS203_02015: glutamine synthetase [K01915; EC 6.3.1.2]
AS203_11015: RNA polymerase sigma-54 factor [K03092]
AS203_05090: Crp/Fnr family transcriptional regulator [K10914]
AS203_10715: cytochrome C oxidase subunit II [K00425; EC 7.1.1.7]
AS203_10710: cytochrome C oxidase assembly protein [K00426; EC 7.1.1.7]
AS203_07770: transporter [K12340]
AS203_04405: sugar transporter [K01991]
AS203_11665: protein tyrosine phosphatase [K25307; EC 3.1.3.48]
AS203_05965: capsid assembly protein [K16692; EC 2.7.10.3]
AS203_08065: UDP-N-acetyl glucosamine 2-epimerase [K01791; EC 5.1.3.14]
AS203_10495: hypothetical protein [K07165]
AS203_08735: hypothetical protein [K07165]
AS203_09130: hypothetical protein [K07165]
